Organism: Arthrobacter ulcerisalmonis. Proteins placed by automatic annotation (unreviewed entries).

Sub-pathway: L-seryl-tRNA(Sec) from L-serine and tRNA(Sec)
Step 1 of 1: serine--tRNA ligase (EC 6.1.1.11). Genes: serS (PSET11_00163, A0A3P5WEL8)
  tRNA(Sec) + L-serine + ATP = L-seryl-tRNA(Sec) + AMP + diphosphate + H(+) [RHEA:42580]
  tRNA(Ser) + L-serine + ATP = L-seryl-tRNA(Ser) + AMP + diphosphate + H(+) [RHEA:12292]

Pathway: selenocysteinyl-tRNA(Sec) biosynthesis (aminoacyl-trna biosynthesis) in Arthrobacter ulcerisalmonis.
